Organism: Pisum sativum
Source: MapMan bin assignment (PLAZA 5.0)

Genes assigned to this bin (2):
- Psat3g083920
- Psat7g060600

MapMan bin: Protein homeostasis > ubiquitin-proteasome system > ubiquitin-fold protein deconjugation > RUB deconjugation > COP9 signalosome complex > component CSN2
Identifier: 19.2.3.3.1.2
Parent bin: Protein homeostasis > ubiquitin-proteasome system > ubiquitin-fold protein deconjugation > RUB deconjugation > COP9 signalosome complex
